CTP biosynthesis via de novo pathway in Vagococcus penaei

Class: Pyrimidine metabolism. Proteins placed by automatic annotation (unreviewed entries).

Sub-pathway: UDP from UMP (UMPK route)
Step 1 of 1: UMP kinase (EC 2.7.4.22). Genes: pyrH (BW732_02540, A0A1Q2D494)
  UMP + ATP = UDP + ADP [RHEA:24400]

Sub-pathway: CTP from UDP
Step 2 of 2: CTP synthase (glutamine hydrolyzing) (EC 6.3.4.2). Genes: pyrG (BW732_01635, A0A1Q2D3Z8)
  UTP + L-glutamine + ATP + H2O = CTP + L-glutamate + ADP + phosphate + 2 H(+) [RHEA:26426]
  UTP + NH4(+) + ATP = CTP + ADP + phosphate + 2 H(+) [RHEA:16597]
  L-glutamine + H2O = L-glutamate + NH4(+) [RHEA:15889]
